Organism: Rattus norvegicus

Inferred computationally, by protein orthology, from the curated human pathway; names of forms and residue numbers follow that pathway's proteins.

Steps, following the curated links (steps without a link are placed after those that make their inputs):

Step 1. ALOX5 is phosphorylated by MAPKAP2
Inputs: ALOX5:Ca2+:Fe2+ + ATP
Outputs: p-S272-ALOX5:Ca2+:Fe2+ + H+ + ADP
Location: cytosol
Enzyme or catalyst: p-S272,T222,T334-MAPKAPK2 (Mapkapk2), protein serine/threonine kinase activity (EC 2.7.11.-)
Where:
  ALOX5:Ca2+:Fe2+ = complex of Fe2+, 2 Ca2+, ALOX5(1-674)
  p-S272-ALOX5:Ca2+:Fe2+ = complex of Fe2+, p-S272-ALOX5 (Alox5), 2 Ca2+
  p-S272-ALOX5 (Alox5): with O-phospho-L-serine at 272
  p-S272,T222,T334-MAPKAPK2 (Mapkapk2): with O-phospho-L-threonine at 222, O-phospho-L-serine at 272, O-phospho-L-threonine at 334
References, PMID: 11844797, 10779545
Next: step 2

Step 2. Oxidation of arachidonic acid to 5-HpETE
Inputs: AA + O2
Outputs: 5S-HpETE
Location: cytosol
Enzyme or catalyst: ALOX5:ALOX5AP:LTC4S [nuclear envelope], oxidoreductase activity (active unit: p-S272-ALOX5 (Alox5)) (EC 1)
Where:
  AA = arachidonate
  ALOX5:ALOX5AP:LTC4S = complex of ALOX5AP trimer, LTC4S trimer, p-S272-ALOX5:Ca2+:Fe2+
  ALOX5AP trimer = complex of 3 Alox5ap
  LTC4S trimer = complex of 3 LTC4S
References, PMID: 3006030, 3118366, 3164719
Next: step 3

Step 3. 5S-HpETE is dehydrated to LTA4 by ALOX5
Inputs: 5S-HpETE
Outputs: LTA4 + H2O
Location: cytosol
Enzyme or catalyst: ALOX5:ALOX5AP:LTC4S [nuclear envelope], oxidoreductase activity (active unit: p-S272-ALOX5 (Alox5)) (EC 1)
Where:
  LTA4 = leukotriene A4(1-)
References, PMID: 3006030, 3118366, 3164719
Next: step 8, step 4, step 12

Step 4. LTA4 is hydrolyzed to LTB4
Inputs: LTA4 + H2O
Outputs: LTB4
Location: cytosol
Enzyme or catalyst: LTA4H:Zn2+, leukotriene-A4 hydrolase activity (EC 3.3.2.6)
Where:
  LTB4 = leukotriene B4(1-)
  LTA4H:Zn2+ = complex of Zn2+, LTA4H
References, PMID: 6490615, 2995393
Next: step 5

Step 5. CYP4F2, 4F3 20-hydroxylate LTB4
Inputs: NADPH + O2 + H+ + LTB4
Outputs: 20OH-LTB4 + NADP+ + H2O
Location: cytosol
Enzyme or catalyst: Cytochrome P450 (CYP4F2/4F3 based) [endoplasmic reticulum membrane], leukotriene-B4 20-monooxygenase activity (EC 1.14.14.94)
Where:
  20OH-LTB4 = 20-hydroxy-leukotriene B4(1-)
  Cytochrome P450 (CYP4F2/4F3 based) = any of Homologues of CYP4F2, CYP4F3 (Cyp4f4), Homologues of CYP4F11, CYP4F22 (Cyp4f39), CYP4A11 (Cyp4a8), CYP4B1, Homologues of CYP4A22
  Homologues of CYP4F2 = any of CYP4F2 (Cyp4f40), CYP4F2 (Cyp4f1), CYP4F3 (Cyp4f4), CYP4F2 (Cyp4f18)
  Homologues of CYP4F11 = any of CYP4F11 (Cyp4f40), CYP4F11 (Cyp4f1), CYP4F11 (Cyp4f4), CYP4F11 (Cyp4f18)
  Homologues of CYP4A22 = any of CYP4A22 (Cyp4a1), CYP4A22 (Cyp4a2), CYP4A22 (Cyp4a3), CYP4A11 (Cyp4a8)
References, PMID: 9539102, 9799565
Next: step 6

Step 6. 20oh-LTB4 is oxidised to 20cho-LTB4 by CYP4F2/4F3
Inputs: 20OH-LTB4 + NADPH + O2 + H+
Outputs: NADP+ + 20cho-LTB4 + 2 H2O
Location: cytosol
Enzyme or catalyst: Cytochrome P450 (CYP4F2/4F3 based) [endoplasmic reticulum membrane], 20-hydroxy-leukotriene B4 omega oxidase activity
Where:
  20cho-LTB4 = 20-oxoleukotriene B4(1-)
References, PMID: 2836406
Next: step 7

Step 7. 20cho-LTB4 is oxidised to 20cooh-LTB4 by CYP4F2/4F3
Inputs: NADPH + 20cho-LTB4 + O2 + H+
Outputs: NADP+ + 20cooh-LTB4 + H2O
Location: cytosol
Enzyme or catalyst: Cytochrome P450 (CYP4F2/4F3 based) [endoplasmic reticulum membrane], 20-aldehyde-leukotriene B4 20-monooxygenase activity
Where:
  20cooh-LTB4 = 20-hydroxy-20-oxoleukotriene B4(2-)
References, PMID: 2836406

Step 8. LTA4 is converted to LTC4 by LTC4S
Inputs: LTA4 + GSH
Outputs: LTC4
Location: cytosol
Enzyme or catalyst: ALOX5:ALOX5AP:LTC4S [nuclear envelope], leukotriene-C4 synthase activity (active unit: LTC4S trimer) (EC 4.4.1.20)
Where:
  GSH = glutathionate(1-)
  LTC4 = leukotriene C4(2-)
References, PMID: 8052639, 7937884
Next: step 9

Step 9. ABCC1 mediates LTC4 export from the cell
Inputs: ATP [cytosol] + LTC4 [cytosol] + H2O [cytosol]
Outputs: H+ [cytosol] + LTC4 [extracellular region] + Pi [cytosol] + ADP [cytosol]
Enzyme or catalyst: ABCC1 [plasma membrane], ABC-type transporter activity
References, PMID: 2753893, 10064732
Next: step 10

Step 10. GGT1, 5 dimers hydrolyse LTC4 to LTD4
Inputs: LTC4 + H2O
Outputs: L-Glu + LTD4
Location: extracellular region
Enzyme or catalyst: GGT1, 5 dimers [plasma membrane], glutathione gamma-glutamate hydrolase (EC 3.4.19.13)
Where:
  L-Glu = L-glutamate(1-)
  LTD4 = leukotriene D4(1-)
  GGT1, 5 dimers = any of GGT1 dimer, GGT5 dimer
  GGT1 dimer = complex of GGT1(381-569) (Ggt1), GGT1(1-380) (Ggt1)
  GGT5 dimer = complex of GGT5(388-586) (Ggt5), GGT5(1-387) (Ggt5)
References, PMID: 21447318, 6122208

Step 11. Further cleavage of LTD4 forms LTE4
Inputs: LTD4 + H2O
Outputs: LTE4 + Gly
Location: extracellular region
Enzyme or catalyst: DPEP1,2 dimers [plasma membrane], dipeptidase activity (EC 3.4.13.21, 3.4.13.19, 3.4.13.18)
Where:
  LTE4 = leukotriene E4(1-)
  Gly = glycine zwitterion
  DPEP1,2 dimers = any of DPEP1 dimer, DPEP2 dimer
  DPEP1 dimer = complex of Zn2+, 2 DPEP1
  DPEP2 dimer = complex of Zn2+, 2 DPEP2
References, PMID: 6293969, 3563417, 2768222

Step 12. LTA4 is converted to EXA4 by ALOX15
Inputs: LTA4
Outputs: EXA4
Location: cytosol
Enzyme or catalyst: ALOX15:Fe2+, leukotriene-C4 synthase activity (EC 4.4.1.20)
Where:
  EXA4 = eoxin A4(1-)
  ALOX15:Fe2+ = complex of Fe2+, ALOX15
References, PMID: 18184802, 18647347
Next: step 13

Step 13. EXA4 is converted to EXC4 by LTC4S
Inputs: EXA4 + GSH
Outputs: EXC4
Location: cytosol
Enzyme or catalyst: ALOX5:ALOX5AP:LTC4S [nuclear envelope], eoxin C4 synthase activity (active unit: LTC4S trimer)
Where:
  EXC4 = eoxin C4
References, PMID: 18184802, 18647347

Step 14. ALOX5 binds ALOX5 inhibitors
Inputs: ALOX5 inhibitors [cytosol] + ALOX5:ALOX5AP:LTC4S [nuclear envelope]
Outputs: ALOX5:ALOX5 inhibitors [nuclear envelope]
Where:
  ALOX5 inhibitors = any of zileuton, balsalazide, olsalazine, sulfasalazine, CL-583
  zileuton = zileuton [Guide to Pharmacology:5297]
  balsalazide = balsalazide [Guide to Pharmacology:11569]
  olsalazine = olsalazine [Guide to Pharmacology:11578]
  sulfasalazine = sulfasalazine [Guide to Pharmacology:4840]
  CL-583 = meclofenamic acid [Guide to Pharmacology:7219]
  ALOX5:ALOX5 inhibitors = complex of ALOX5 inhibitors, ALOX5:ALOX5AP:LTC4S
References, PMID: 27046942, 2864155, 3020588, 16795963, 2866075, 19743890, 20436887, 15604543, 29133059, 23076889, 1359745, 1848634, 2882965, 3933675, 30669, 2877850

Members (21): Abcc1, Alox15, Alox5, Alox5ap, Cyp4a1, Cyp4a2, Cyp4a3, Cyp4a8, Cyp4b1, Cyp4f1, Cyp4f18, Cyp4f39, Cyp4f4, Cyp4f40, Dpep1, Dpep2, Ggt1, Ggt5, Lta4h, Ltc4s, Mapkapk2

These steps make up the pathway: Synthesis of Leukotrienes (LT) and Eoxins (EX)
Reactome R-RNO-2142691; GO: leukotriene metabolic process (GO:0006691)

Parent pathway: Arachidonate metabolism

References, PMID: 19130894, 6311078, 19244215, 17623009